# Bacterial secretion system - Limnobaculum parvum
KEGG pathway lpv03070
Organism: Limnobaculum parvum (Prokaryotes > Bacteria > Enterobacteria > Limnobaculum)
Projected from a reference pathway through KEGG orthologs, so not all of it need apply to this organism.
Class: Environmental Information Processing > Membrane transport

Gram-negative bacteria secrete a wide range of proteins whose functions include biogenesis of organelles, such as pilli and flagella, nutrient acquisition, virulence, and efflux of drugs and other toxins. Six distinct secretion systems have been shown to mediate protein export through the inner and outer membranes of Gram-negative bacteria. These pathways are highly conserved throughout the Gram-negative bacterial species. In Gram-positive bacteria, secreted proteins are commonly translocated across the single membrane by the Sec pathway or the two-arginine (Tat) pathway.

## Genes
- HYN51_01220: TolC family protein [K12340]
- HYN51_06825: outer membrane channel protein TolC [K12340]
- gspD (HYN51_07300): type II secretion system protein GspD [K02453]
- HYN51_07305: PDZ domain-containing protein [K02452]
- gspF (HYN51_07290): type II secretion system protein GspF [K02455]
- gspG (HYN51_07285): type II secretion system protein GspG [K02456]
- gspJ (HYN51_07270): type II secretion system protein GspJ [K02459]
- HYN51_07265: general secretion pathway protein GspK [K02460]
- gspL (HYN51_07260): type II secretion system protein GspL [K02461]
- HYN51_07255: type II secretion system protein M [K02462]
- gspE (HYN51_07295): type II secretion system protein GspE [K02454; EC 7.4.2.8]
- HYN51_07250: prepilin peptidase [K02464; EC 3.4.23.43, 2.1.1.-]
- secD (HYN51_15040): protein translocase subunit SecD [K03072]
- HYN51_15045: protein translocase subunit SecF [K03074]
- HYN51_11370: preprotein translocase subunit SecE [K03073]
- HYN51_12180: preprotein translocase subunit SecG [K03075]
- HYN51_08040: preprotein translocase subunit SecY [K03076]
- HYN51_15035: preprotein translocase subunit YajC [K03210]
- HYN51_10285: membrane protein insertase YidC [K03217]
- HYN51_05595: preprotein translocase subunit SecA [K03070; EC 7.4.2.8]
- HYN51_05600: SecA regulator SecM [K13301]
- HYN51_08505: signal recognition particle-docking protein FtsY [K03110]
- HYN51_08960: protein-export chaperone SecB [K03071]
- HYN51_14725: signal recognition particle protein [K03106; EC 3.6.5.4]
- HYN51_08650: twin-arginine translocase TatA/TatE family subunit [K03116]
- HYN51_08645: Sec-independent protein translocase subunit TatB [K03117]
- HYN51_08640: Sec-independent protein translocase subunit TatC [K03118]
- HYN51_03565: twin-arginine translocase subunit TatE [K03425]
- HYN51_13220: type VI secretion system tip protein VgrG [K11904]
- HYN51_00845: type VI secretion system tip protein VgrG [K11904]
- HYN51_00920: type VI secretion system tip protein VgrG [K11904]
- HYN51_00985: type VI secretion system tip protein VgrG [K11904]
- HYN51_04545: type VI secretion system tip protein VgrG [K11904]
- HYN51_14315: type VI secretion system tip protein VgrG [K11904]
- HYN51_00835: type VI secretion system tube protein Hcp [K11903]
- HYN51_04555: type VI secretion system tube protein Hcp [K11903]
- tssJ (HYN51_00910): type VI secretion system lipoprotein TssJ [K11906]
- tssJ (HYN51_00975): type VI secretion system lipoprotein TssJ [K11906]
- tssJ (HYN51_04495): type VI secretion system lipoprotein TssJ [K11906]
- HYN51_00885: type VI secretion protein VasK [K11891]
- HYN51_00955: type VI secretion protein VasK [K11891]
- HYN51_04515: type VI secretion protein VasK [K11891]
- HYN51_00825: DotU family type IV/VI secretion system protein [K11892]
- HYN51_04565: DotU family type IV/VI secretion system protein [K11892]
- clpV (HYN51_00840): type VI secretion system ATPase TssH [K11907]
- clpV (HYN51_04550): type VI secretion system ATPase TssH [K11907]
